Gut microbiome atlas model msp_0727: Valine, leucine and isoleucine biosynthesis
Organism: unclassified Clostridiales 4 (metagenomic species pangenome msp_0727)
12 reactions.
The model file names no subsystems; reactions are grouped by the subsystem or pathway that their identifiers have in BiGG, VMH, KEGG or MetaCyc, so a group may be only a fragment of its pathway.

1. rxn00735, EC 1.1.1.85
   NADH + CO2 + 2-Oxobutyrate <-> NAD + D-erythro-3-Methylmalate  (cytosol)

2. rxn02751
   H2O + Citraconate <-> D-erythro-3-Methylmalate  (cytosol)

3. 3-Carboxy-3-hydroxy-4-methylpentanoate 3-methyl-2-oxobutanoate-lyase (rxn00902), EC 2.3.3.13, 4.1.3.12
   H2O + Acetyl-CoA + 3-Methyl-2-oxobutanoate -> CoA + H+ + 2-Isopropylmalate  (cytosol)

4. 2-Isopropylmalate hydro-lyase (rxn02789), EC 4.2.1.33
   2-Isopropylmalate <-> H2O + 2-Isopropylmaleate  (cytosol)

5. 3-Isopropylmalate hydro-lyase (rxn02811), EC 4.2.1.33
   3-Isopropylmalate <-> H2O + 2-Isopropylmaleate  (cytosol)

6. (R)-2-Methylmalate hydro-lyase (rxn02749), EC 4.2.1.35
   D-Citramalate <-> H2O + Citraconate  (cytosol)

7. 3-Isopropylmalate:NAD+ oxidoreductase (rxn03062), EC 1.1.1.85
   NAD + 3-Isopropylmalate <-> NADH + H+ + 2-isopropyl-3-oxosuccinate  (cytosol)

8. (R)-2,3-Dihydroxy-3-methylbutanoate:NADP+ oxidoreductase (rxn03068), EC 1.1.1.86
   NADPH + H+ + 2-Oxo-3-hydroxyisovalerate -> NADP + 2,3-Dihydroxy-isovalerate  (cytosol)

9. 2-aceto-2-hydroxybutanoate synthase (rxn08043), EC 4.1.3.18
   Pyruvate + H+ + 2-Oxobutyrate -> CO2 + 2-Aceto-2-hydroxybutanoate  (cytosol)

10. (S)-2-Aceto-2-hydroxybutanoate:NADP+ oxidoreductase (isomerizing) (rxn03436), EC 1.1.1.86, 5.4.99.3
   2-Aceto-2-hydroxybutanoate <-> (R)-3-Hydroxy-3-methyl-2-oxopentanoate  (cytosol)

11. (R)-2,3-Dihydroxy-3-methylpentanoate:NADP+ oxidoreductase (rxn03435), EC 1.1.1.86
   NADPH + H+ + (R)-3-Hydroxy-3-methyl-2-oxopentanoate -> NADP + 2,3-Dihydroxy-3-methylvalerate  (cytosol)

12. (R)-2,3-Dihydroxy-3-methylpentanoate hydro-lyase (rxn03437), EC 4.2.1.9
   2,3-Dihydroxy-3-methylvalerate -> H2O + 3MOP  (cytosol)